L-kynurenine degradation in Prosthecodimorpha hirschii

Class: Amino-acid degradation. Proteins placed by automatic annotation (unreviewed entries).

Sub-pathway: L-alanine and anthranilate from L-kynurenine
Step 1 of 1: kynureninase (EC 3.7.1.3). Genes: kynU (ABB55_12080, A0A0P6W6A7)
  L-kynurenine + H2O = anthranilate + L-alanine + H(+) [RHEA:16813]
  3-hydroxy-L-kynurenine + H2O = 3-hydroxyanthranilate + L-alanine + H(+) [RHEA:25143]
